A KEGG organism pathway
Organism: Sanguibacter keddieii (Prokaryotes > Bacteria > Actinomycetota > Sanguibacter)
Genes are placed on KEGG's reference pathway by orthology. The organism may not use every step.

[Reaction sequence 1]
Step 1: Pyruvate + Thiamin diphosphate => 2-(alpha-Hydroxyethyl)thiamine diphosphate. Pyruvate + Thiamin diphosphate <=> 2-(alpha-Hydroxyethyl)thiamine diphosphate + CO2 (R00014, EC 1.2.4.1). Catalysed by pyruvate dehydrogenase E1 component subunit alpha: Sked_18830; pyruvate dehydrogenase E1 component subunit beta: Sked_18840; pyruvate dehydrogenase E1 component: Sked_14140.
Step 2: 2-(alpha-Hydroxyethyl)thiamine diphosphate + Enzyme N6-(lipoyl)lysine <=> [Dihydrolipoyllysine-residue acetyltransferase] S-acetyldihydrolipoyllysine + Thiamin diphosphate (R03270, EC 1.2.4.1). Catalysed by pyruvate dehydrogenase E1 component subunit alpha: Sked_18830; pyruvate dehydrogenase E1 component subunit beta: Sked_18840; pyruvate dehydrogenase E1 component: Sked_14140.
Step 3: [Dihydrolipoyllysine-residue acetyltransferase] S-acetyldihydrolipoyllysine => Acetyl-CoA + Enzyme N6-(dihydrolipoyl)lysine. Acetyl-CoA + Enzyme N6-(dihydrolipoyl)lysine <=> CoA + [Dihydrolipoyllysine-residue acetyltransferase] S-acetyldihydrolipoyllysine (R02569, EC 2.3.1.12). Catalysed by pyruvate dehydrogenase E2 component (dihydrolipoyllysine-residue acetyltransferase): Sked_18850, Sked_15460.
- Alternative to steps 1-3: Pyruvate => Acetyl-CoA. Pyruvate + CoA + NAD+ <=> Acetyl-CoA + CO2 + NADH + H+ (R00209, EC 1.2.1.104). Catalysed by pyruvate dehydrogenase E1 component subunit alpha: Sked_18830; pyruvate dehydrogenase E1 component subunit beta: Sked_18840; pyruvate dehydrogenase E1 component: Sked_14140; dihydrolipoyl dehydrogenase: Sked_15470; pyruvate dehydrogenase E2 component (dihydrolipoyllysine-residue acetyltransferase): Sked_18850, Sked_15460.
Step 4: Enzyme N6-(dihydrolipoyl)lysine <=> Enzyme N6-(lipoyl)lysine. Enzyme N6-(dihydrolipoyl)lysine + NAD+ <=> Enzyme N6-(lipoyl)lysine + NADH + H+ (R07618, EC 1.8.1.4). Catalysed by dihydrolipoyl dehydrogenase: Sked_15470.

[Reaction sequence 2]
Step 1: Octanoyl-[acp] => [Lipoyl-carrier protein E2]-N6-octanoyl-L-lysine. Octanoyl-[acp] + Lipoyl-carrier protein E2 <=> [Lipoyl-carrier protein E2]-N6-octanoyl-L-lysine + Acyl-carrier protein (R12427, EC 2.3.1.181). Catalysed by lipoyl(octanoyl) transferase: Sked_15410.
Step 2: [Lipoyl-carrier protein E2]-N6-octanoyl-L-lysine => Enzyme N6-(dihydrolipoyl)lysine. [Lipoyl-carrier protein E2]-N6-octanoyl-L-lysine + [Fe-S] cluster scaffold protein carrying a [4Fe-4S]2+ cluster + 2 S-Adenosyl-L-methionine + 2 Reduced [2Fe-2S] ferredoxin + 8 H+ <=> Enzyme N6-(dihydrolipoyl)lysine + [Fe-S] cluster scaffold protein + 2 Hydrogen sulfide + 4 Fe2+ + 2 L-Methionine + 2 5'-Deoxyadenosine + 2 Oxidized [2Fe-2S] ferredoxin (R12423, EC 2.8.1.8). Catalysed by lipoyl synthase: Sked_15400.
Step 3: From the substrate of step 1: Octanoyl-[acp] => [Glycine cleavage system H]-N6-octanoyl-L-lysine. Octanoyl-[acp] + Glycine cleavage system H <=> [Glycine cleavage system H]-N6-octanoyl-L-lysine + Acyl-carrier protein (R12428, EC 2.3.1.181). Catalysed by lipoyl(octanoyl) transferase: Sked_15410.
Step 4: [Glycine cleavage system H]-N6-octanoyl-L-lysine => Dihydrolipoylprotein. [Glycine cleavage system H]-N6-octanoyl-L-lysine + [Fe-S] cluster scaffold protein carrying a [4Fe-4S]2+ cluster + 2 S-Adenosyl-L-methionine + 2 Reduced [2Fe-2S] ferredoxin + 8 H+ <=> Dihydrolipoylprotein + [Fe-S] cluster scaffold protein + 2 Hydrogen sulfide + 4 Fe2+ + 2 L-Methionine + 2 5'-Deoxyadenosine + 2 Oxidized [2Fe-2S] ferredoxin (R12424, EC 2.8.1.8). Catalysed by lipoyl synthase: Sked_15400.

[Reaction sequence 3]
Step 1: Glycine + Lipoylprotein <=> [Protein]-S8-aminomethyldihydrolipoyllysine + CO2 (R03425, EC 1.4.4.2). Catalysed by glycine cleavage system P protein (glycine dehydrogenase): Sked_00470.
Step 2: [Protein]-S8-aminomethyldihydrolipoyllysine + Tetrahydrofolate <=> Dihydrolipoylprotein + 5,10-Methylenetetrahydrofolate + Ammonia (R04125, EC 2.1.2.10). Catalysed by glycine cleavage system T protein (aminomethyltransferase): Sked_00490.
Step 3: Dihydrolipoylprotein <=> Lipoylprotein. Dihydrolipoylprotein + NAD+ <=> Lipoylprotein + NADH + H+ (R03815, EC 1.8.1.4). Catalysed by dihydrolipoyl dehydrogenase: Sked_15470.
Step 4: From the substrate of step 2: Glycine + Tetrahydrofolate => Ammonia + 5,10-Methylenetetrahydrofolate. Glycine + Tetrahydrofolate + NAD+ <=> 5,10-Methylenetetrahydrofolate + Ammonia + CO2 + NADH + H+ (R01221, EC 1.4.1.27). Catalysed by glycine cleavage system P protein (glycine dehydrogenase): Sked_00470; dihydrolipoyl dehydrogenase: Sked_15470; glycine cleavage system T protein (aminomethyltransferase): Sked_00490; glycine cleavage system H protein: Sked_00500.

[Further reactions]
- Links Enzyme N6-(dihydrolipoyl)lysine + 2-Methylpropanoyl-CoA and [Dihydrolipoyllysine-residue (2-methylpropanoyl)transferase] S-(2-methylpropanoyl)dihydrolipoyllysine. 2-Methylpropanoyl-CoA + Enzyme N6-(dihydrolipoyl)lysine <=> CoA + [Dihydrolipoyllysine-residue (2-methylpropanoyl)transferase] S-(2-methylpropanoyl)dihydrolipoyllysine (R02662, EC 2.3.1.168). Catalysed by 2-oxoisovalerate dehydrogenase E2 component (dihydrolipoyl transacylase): Sked_35850.
- Links Enzyme N6-(dihydrolipoyl)lysine + (S)-2-Methylbutanoyl-CoA and [Dihydrolipoyllysine-residue (2-methylpropanoyl)transferase] S-(2-methylbutanoyl)dihydrolipoyllysine. (S)-2-Methylbutanoyl-CoA + Enzyme N6-(dihydrolipoyl)lysine <=> CoA + [Dihydrolipoyllysine-residue (2-methylpropanoyl)transferase] S-(2-methylbutanoyl)dihydrolipoyllysine (R03174, EC 2.3.1.168). Catalysed by 2-oxoisovalerate dehydrogenase E2 component (dihydrolipoyl transacylase): Sked_35850.
- Links Enzyme N6-(dihydrolipoyl)lysine + 3-Methylbutanoyl-CoA and [Dihydrolipoyllysine-residue (2-methylpropanoyl)transferase] S-(3-methylbutanoyl)dihydrolipoyllysine. 3-Methylbutanoyl-CoA + Enzyme N6-(dihydrolipoyl)lysine <=> CoA + [Dihydrolipoyllysine-residue (2-methylpropanoyl)transferase] S-(3-methylbutanoyl)dihydrolipoyllysine (R04097, EC 2.3.1.168). Catalysed by 2-oxoisovalerate dehydrogenase E2 component (dihydrolipoyl transacylase): Sked_35850.
- 2-Oxoglutarate + Thiamin diphosphate => 3-Carboxy-1-hydroxypropyl-ThPP. 2-Oxoglutarate + Thiamin diphosphate <=> 3-Carboxy-1-hydroxypropyl-ThPP + CO2 (R00621, EC 1.2.4.2). Catalysed by multifunctional 2-oxoglutarate metabolism enzyme: Sked_09540.
- 3-Carboxy-1-hydroxypropyl-ThPP + Enzyme N6-(lipoyl)lysine <=> [Dihydrolipoyllysine-residue succinyltransferase] S-succinyldihydrolipoyllysine + Thiamin diphosphate (R03316, EC 1.2.4.2). Catalysed by multifunctional 2-oxoglutarate metabolism enzyme: Sked_09540.
- Links Thiamin diphosphate + 3-Methyl-2-oxobutanoic acid and 2-Methyl-1-hydroxypropyl-ThPP. 3-Methyl-2-oxobutanoic acid + Thiamin diphosphate <=> 2-Methyl-1-hydroxypropyl-ThPP + CO2 (R07599, EC 1.2.4.4). Catalysed by 2-oxoisovalerate dehydrogenase E1 component subunit alpha: Sked_35870; 2-oxoisovalerate dehydrogenase E1 component subunit beta: Sked_35860.
- Links 2-Methyl-1-hydroxypropyl-ThPP + Enzyme N6-(lipoyl)lysine and Thiamin diphosphate + [Dihydrolipoyllysine-residue (2-methylpropanoyl)transferase] S-(2-methylpropanoyl)dihydrolipoyllysine. 2-Methyl-1-hydroxypropyl-ThPP + Enzyme N6-(lipoyl)lysine <=> [Dihydrolipoyllysine-residue (2-methylpropanoyl)transferase] S-(2-methylpropanoyl)dihydrolipoyllysine + Thiamin diphosphate (R07600, EC 1.2.4.4). Catalysed by 2-oxoisovalerate dehydrogenase E1 component subunit alpha: Sked_35870; 2-oxoisovalerate dehydrogenase E1 component subunit beta: Sked_35860.
- Links Thiamin diphosphate + 4-Methyl-2-oxopentanoate and 3-Methyl-1-hydroxybutyl-ThPP. 4-Methyl-2-oxopentanoate + Thiamin diphosphate <=> 3-Methyl-1-hydroxybutyl-ThPP + CO2 (R07601, EC 1.2.4.4). Catalysed by 2-oxoisovalerate dehydrogenase E1 component subunit alpha: Sked_35870; 2-oxoisovalerate dehydrogenase E1 component subunit beta: Sked_35860.
- Links 3-Methyl-1-hydroxybutyl-ThPP + Enzyme N6-(lipoyl)lysine and Thiamin diphosphate + [Dihydrolipoyllysine-residue (2-methylpropanoyl)transferase] S-(3-methylbutanoyl)dihydrolipoyllysine. 3-Methyl-1-hydroxybutyl-ThPP + Enzyme N6-(lipoyl)lysine <=> [Dihydrolipoyllysine-residue (2-methylpropanoyl)transferase] S-(3-methylbutanoyl)dihydrolipoyllysine + Thiamin diphosphate (R07602, EC 1.2.4.4). Catalysed by 2-oxoisovalerate dehydrogenase E1 component subunit alpha: Sked_35870; 2-oxoisovalerate dehydrogenase E1 component subunit beta: Sked_35860.
- Links Thiamin diphosphate + (S)-3-Methyl-2-oxopentanoic acid and 2-Methyl-1-hydroxybutyl-ThPP. (S)-3-Methyl-2-oxopentanoic acid + Thiamin diphosphate <=> 2-Methyl-1-hydroxybutyl-ThPP + CO2 (R07603, EC 1.2.4.4). Catalysed by 2-oxoisovalerate dehydrogenase E1 component subunit alpha: Sked_35870; 2-oxoisovalerate dehydrogenase E1 component subunit beta: Sked_35860.
- Links 2-Methyl-1-hydroxybutyl-ThPP + Enzyme N6-(lipoyl)lysine and Thiamin diphosphate + [Dihydrolipoyllysine-residue (2-methylpropanoyl)transferase] S-(2-methylbutanoyl)dihydrolipoyllysine. 2-Methyl-1-hydroxybutyl-ThPP + Enzyme N6-(lipoyl)lysine <=> [Dihydrolipoyllysine-residue (2-methylpropanoyl)transferase] S-(2-methylbutanoyl)dihydrolipoyllysine + Thiamin diphosphate (R07604, EC 1.2.4.4). Catalysed by 2-oxoisovalerate dehydrogenase E1 component subunit alpha: Sked_35870; 2-oxoisovalerate dehydrogenase E1 component subunit beta: Sked_35860.
- [Dihydrolipoyllysine-residue succinyltransferase] S-succinyldihydrolipoyllysine => Succinyl-CoA + Enzyme N6-(dihydrolipoyl)lysine. Succinyl-CoA + Enzyme N6-(dihydrolipoyl)lysine <=> CoA + [Dihydrolipoyllysine-residue succinyltransferase] S-succinyldihydrolipoyllysine (R02570, EC 2.3.1.61). Catalysed by multifunctional 2-oxoglutarate metabolism enzyme: Sked_09540.
- (R)-Lipoate => Lipoyl-AMP. ATP + (R)-Lipoate <=> Diphosphate + Lipoyl-AMP (R07770, EC 6.3.1.20). Catalysed by lipoate---protein ligase: Sked_10810.
- Octanoic acid => [Lipoyl-carrier protein E2]-N6-octanoyl-L-lysine. ATP + Octanoic acid + Lipoyl-carrier protein E2 <=> [Lipoyl-carrier protein E2]-N6-octanoyl-L-lysine + AMP + Diphosphate (R12429, EC 6.3.1.20). Catalysed by lipoate---protein ligase: Sked_10810.
- (R)-Lipoate => Lipoylprotein. ATP + (R)-Lipoate + Glycine cleavage system H <=> Lipoylprotein + AMP + Diphosphate (R12433, EC 6.3.1.20). Catalysed by lipoate---protein ligase: Sked_10810.
- Dihydrolipoate => Dihydrolipoyl-AMP. ATP + Dihydrolipoate <=> Dihydrolipoyl-AMP + Diphosphate (R12434). Catalysed by lipoate---protein ligase: Sked_10810.
- (R)-Lipoate => Enzyme N6-(lipoyl)lysine. ATP + (R)-Lipoate + Lipoyl-carrier protein E2 <=> Enzyme N6-(lipoyl)lysine + AMP + Diphosphate (R12449, EC 6.3.1.20). Catalysed by lipoate---protein ligase: Sked_10810.

The pathway described above: Lipoic acid metabolism - Sanguibacter keddieii
KEGG pathway ske00785
Class: Metabolism > Metabolism of cofactors and vitamins

[Modules complete in this genome]
- Glycine cleavage system (M00621)
- Pyruvate oxidation, pyruvate => acetyl-CoA (M00307)
- Lipoic acid biosynthesis, plants and bacteria, octanoyl-ACP => dihydrolipoyl-E2/H (M00881)
